UMP biosynthesis via de novo pathway in Vibrio nigripulchritudo

Class: Pyrimidine metabolism. Proteins placed by automatic annotation (unreviewed entries).

Sub-pathway: (S)-dihydroorotate from bicarbonate
Step 1 of 3: carbamoyl-phosphate synthase (glutamine-hydrolyzing) (EC 6.3.5.5); glutaminase (EC 3.5.1.2). Genes: carA (VIBNI_A0239, U4KCH5)
  hydrogencarbonate + L-glutamine + 2 ATP + H2O = carbamoyl phosphate + L-glutamate + 2 ADP + phosphate + 2 H(+) [RHEA:18633]
  L-glutamine + H2O = L-glutamate + NH4(+) [RHEA:15889]
Step 1 of 3: carbamoyl-phosphate synthase (glutamine-hydrolyzing) (EC 6.3.5.5); carbamoyl-phosphate synthase (ammonia) (EC 6.3.4.16). Genes: carB (VIBNI_A0240, U4K1D1)
  hydrogencarbonate + L-glutamine + 2 ATP + H2O = carbamoyl phosphate + L-glutamate + 2 ADP + phosphate + 2 H(+) [RHEA:18633]
  hydrogencarbonate + NH4(+) + 2 ATP = carbamoyl phosphate + 2 ADP + phosphate + 2 H(+) [RHEA:18029]
Step 2 of 3: aspartate carbamoyltransferase (EC 2.1.3.2). Genes: pyrB (VIBNI_A3125, U4KEV6)
  carbamoyl phosphate + L-aspartate = N-carbamoyl-L-aspartate + phosphate + H(+) [RHEA:20013]
Step 3 of 3: dihydroorotase (EC 3.5.2.3). Genes: pyrC (VIBNI_B0848, U4KGS5)
  (S)-dihydroorotate + H2O = N-carbamoyl-L-aspartate + H(+) [RHEA:24296]

Sub-pathway: orotate from (S)-dihydroorotate (quinone route)
Step 1 of 1: dihydroorotate dehydrogenase (quinone) (EC 1.3.5.2). Genes: VIBNI_A1332 (U4KET5), pyrD (VIBNI_A1787, U4KFJ5)
  (S)-dihydroorotate + a quinone = orotate + a quinol [RHEA:30187]

Sub-pathway: UMP from orotate
Step 1 of 2: orotate phosphoribosyltransferase (EC 2.4.2.10). Genes: pyrE (VIBNI_A3704, U4KA93)
  orotidine 5'-phosphate + diphosphate = orotate + 5-phospho-alpha-D-ribose 1-diphosphate [RHEA:10380]
Step 2 of 2: orotidine-5'-phosphate decarboxylase (EC 4.1.1.23). Genes: pyrF (VIBNI_A2330, U4K716)
  orotidine 5'-phosphate + H(+) = UMP + CO2 [RHEA:11596]
